Carbohydrate-active enzymes of one genome, by CAZy family (locus or protein name [GenBank protein]).
Glycoside Hydrolases (GH) in 54 proteins; GlycosylTransferases (GT) in 42 proteins; Carbohydrate Esterases (CE) in 5 proteins; Carbohydrate-Binding Modules (CBM) in 10 proteins

GH1
  D9C02_12315 [AYM22669.1]
  D9C02_07440 [AYM21787.1]
  D9C02_19600 [AYM23982.1]
  D9C02_13325 [AYM24915.1]
GH2
  D9C02_10755 [AYM22398.1]
  D9C02_01825 [AYM20779.1]
  D9C02_19305 [AYM23929.1]
GH3
  D9C02_16375 (BglX) [AYM23400.1]
  D9C02_21620 [AYM24352.1]
GH4
  D9C02_05345 [AYM21417.1]
  D9C02_18690 [AYM23815.1]
GH8
  D9C02_08525 [AYM21982.1]
GH13
  D9C02_04685 (TreC) [AYM21291.1]
  D9C02_08250 [AYM21936.1]
  D9C02_17550 [AYM23606.1]
  D9C02_20670 [AYM24180.1]
GH19
  D9C02_14565 [AYM23068.1]
GH23
  D9C02_14045 [AYM22971.1]
  D9C02_14495 [AYM23056.1]
  D9C02_11930 (MltC) [AYM22598.1]
  D9C02_04000 [AYM21167.1]
  D9C02_21285 [AYM24290.1]
  D9C02_25620 [AYM25223.1]
GH23+CBM50+CBM50
  D9C02_02880 [AYM20964.1]
GH24
  D9C02_00785 [AYM20588.1]
  D9C02_26085 [AYM25321.1]
  D9C02_20455 [AYM24138.1]
GH25
  D9C02_16530 [AYM23429.1]
GH31
  D9C02_07795 [AYM21849.1]
GH32
  D9C02_15300 [AYM23196.1]
GH36
  D9C02_22535 [AYM24504.1]
GH37
  D9C02_08590 (TreF) [AYM21994.1]
  D9C02_21265 [AYM24286.1]
GH38
  D9C02_18005 [AYM23688.1]
  D9C02_24145 [AYM24798.1]
GH63
  D9C02_10735 [AYM22394.1]
GH65
  D9C02_20635 [AYM24173.1]
GH73
  D9C02_21750 (FlgJ) [AYM24378.1]
GH77
  D9C02_09120 [AYM22094.1]
GH102
  D9C02_12810 [AYM22753.1]
GH103
  D9C02_13400 [AYM22865.1]
GH186
  D9C02_21910 [AYM24980.1]
  D9C02_20175 [AYM24087.1]
GHnc
  D9C02_12595 [AYM22717.1]
  D9C02_08255 [AYM21937.1]
  D9C02_24710 [AYM25105.1]
  D9C02_26470 [AYM25376.1]
  D9C02_26385 [AYM25361.1]
  D9C02_21670 (YceG) [AYM24362.1]
GT1
  D9C02_22130 [AYM24437.1]
GT2
  D9C02_07990 [AYM21887.1]
  D9C02_16815 (WcaA) [AYM23480.1]
  D9C02_01745 [AYM20764.1]
  D9C02_15785 [AYM23286.1]
  D9C02_16955 [AYM23506.1]
  D9C02_16950 [AYM23505.1]
  D9C02_16835 (WcaE) [AYM23484.1]
  D9C02_22620 (PgaC) [AYM24517.1]
  D9C02_22455 [AYM24493.1]
  D9C02_21905 [AYM24409.1]
GT2+GT25
  D9C02_02650 [AYM20928.1]
GT4
  D9C02_16870 (WcaI) [AYM23489.1]
  D9C02_07950 [AYM21879.1]
  D9C02_07925 [AYM21874.1]
  D9C02_16900 (WcaL) [AYM23495.1]
GT5
  D9C02_09040 [AYM22080.1]
GT8
  D9C02_07935 [AYM21876.1]
  D9C02_07945 [AYM21878.1]
GT9
  D9C02_07965 [AYM21882.1]
  D9C02_07960 (RfaC) [AYM21881.1]
  D9C02_07920 (RfaQ) [AYM21873.1]
GT19
  D9C02_03040 [AYM20988.1]
GT20
  D9C02_17710 [AYM23634.1]
GT26
  D9C02_07045 [AYM21719.1]
GT28
  D9C02_03490 [AYM21075.1]
GT30
  D9C02_07915 [AYM21872.1]
GT32
  D9C02_16945 [AYM23504.1]
GT35
  D9C02_09045 [AYM22081.1]
  D9C02_09115 [AYM22093.1]
GT51
  D9C02_03195 [AYM21019.1]
  D9C02_09235 [AYM22114.1]
  D9C02_14240 [AYM23008.1]
  D9C02_10075 [AYM22272.1]
GT56
  D9C02_07055 [AYM21721.1]
GT83
  D9C02_15770 [AYM23283.1]
GT119
  D9C02_00330 (RodA) [AYM20505.1]
  D9C02_03495 [AYM21076.1]
GT120
  D9C02_07050 [AYM21720.1]
GT121
  D9C02_07955 (RfaL) [AYM21880.1]
GTnc
  D9C02_16825 (WcaC) [AYM23482.1]
CE4+GH153
  D9C02_22615 (PgaB) [AYM24516.1]
CE8
  D9C02_23935 [AYM24763.1]
CE9
  D9C02_10455 (NagA) [AYM22343.1]
  D9C02_00125 [AYM20471.1]
CE11
  D9C02_03460 [AYM21069.1]
CBM34+GH13
  D9C02_01560 [AYM20731.1]
  D9C02_18055 [AYM23697.1]
CBM48+GH13
  D9C02_09025 [AYM22077.1]
  D9C02_09030 [AYM22078.1]
CBM50
  D9C02_13575 (LysM) [AYM22895.1]
  D9C02_17995 (MepM) [AYM23686.1]
  D9C02_12495 [AYM22704.1]
  D9C02_13175 (NlpD) [AYM22823.1]
CBM69
  D9C02_18025 [AYM23692.1]

This is Escherichia coli CHL5009T.